EMBL GEMs Actinomadura kijaniata NBRC 14229: Purine metabolism
Organism: Actinomadura kijaniata NBRC 14229
3 reactions and 2 genes.
The model file names no subsystems; reactions are grouped by the subsystem or pathway that their identifiers have in BiGG, VMH, KEGG or MetaCyc, so a group may be only a fragment of its pathway.

1. Allantoin transport in via proton symport (ALLTNt2r)
   Allantoin [extracellular space] + H+ [extracellular space] ⇌ Allantoin [cytosol] + H+ [cytosol]

2. Gnnuc (GNNUC), EC 3.2.2.8
   Guanosine + H2O → Guanine + D-Ribose  (cytosol)
   Genes: WP_084000342.1

3. Nucleoside diphosphate kinase  ATPIDP (NDPK9), EC 2.7.4.6
   ATP + IDP → ADP + ITP  (cytosol)
   Genes: WP_067829538.1

Genes: WP_084000342.1, WP_067829538.1